Pathway: Valine, leucine and isoleucine degradation - Methylobacterium currus
KEGG pathway mee00280
Organism: Methylobacterium currus (Prokaryotes > Bacteria > Alphaproteobacteria > Methylobacterium)
Genes are placed on KEGG's reference pathway by orthology. The organism may not use every step.
Class: Metabolism > Amino acid metabolism

## Propanoyl-CoA metabolism, propanoyl-CoA => succinyl-CoA (module M00741, complete in this genome)
1. Propanoyl-CoA => (S)-Methylmalonyl-CoA. ATP + Propanoyl-CoA + HCO3- <=> ADP + Orthophosphate + (S)-Methylmalonyl-CoA (R01859, EC 6.4.1.3). Catalysed by propionyl-CoA carboxylase alpha subunit: DA075_23345; propionyl-CoA carboxylase beta subunit: DA075_15385.
2. (S)-Methylmalonyl-CoA <=> (R)-Methylmalonyl-CoA. (R)-Methylmalonyl-CoA <=> (S)-Methylmalonyl-CoA (R02765, EC 5.1.99.1). Catalysed by methylmalonyl-CoA/ethylmalonyl-CoA epimerase: mce (DA075_08645).
3. (R)-Methylmalonyl-CoA <=> Succinyl-CoA (R00833, EC 5.4.99.2). Catalysed by methylmalonyl-CoA mutase: DA075_04210, DA075_30050.

## Leucine degradation, leucine => acetoacetate + acetyl-CoA (module M00036, partly present)
1. L-Leucine <=> 4-Methyl-2-oxopentanoate. L-Leucine + 2-Oxoglutarate <=> 4-Methyl-2-oxopentanoate + L-Glutamate (R01090, EC 2.6.1.42). Catalysed by branched-chain amino acid aminotransferase: DA075_14770, DA075_15565, DA075_22240, DA075_24980.
2. 4-Methyl-2-oxopentanoate + Enzyme N6-(lipoyl)lysine => [Dihydrolipoyllysine-residue (2-methylpropanoyl)transferase] S-(3-methylbutanoyl)dihydrolipoyllysine. 4-Methyl-2-oxopentanoate + Thiamin diphosphate <=> 3-Methyl-1-hydroxybutyl-ThPP + CO2 (R07601, EC 1.2.4.4). Catalysed by 2-oxoisovalerate dehydrogenase E1 component subunit alpha: DA075_04170; 2-oxoisovalerate dehydrogenase E1 component subunit beta: DA075_04165. Then: 3-Methyl-1-hydroxybutyl-ThPP + Enzyme N6-(lipoyl)lysine <=> [Dihydrolipoyllysine-residue (2-methylpropanoyl)transferase] S-(3-methylbutanoyl)dihydrolipoyllysine + Thiamin diphosphate (R07602, EC 1.2.4.4). Catalysed by 2-oxoisovalerate dehydrogenase E1 component subunit alpha: DA075_04170; 2-oxoisovalerate dehydrogenase E1 component subunit beta: DA075_04165.
3. [Dihydrolipoyllysine-residue (2-methylpropanoyl)transferase] S-(3-methylbutanoyl)dihydrolipoyllysine => 3-Methylbutanoyl-CoA + Enzyme N6-(dihydrolipoyl)lysine. 3-Methylbutanoyl-CoA + Enzyme N6-(dihydrolipoyl)lysine <=> CoA + [Dihydrolipoyllysine-residue (2-methylpropanoyl)transferase] S-(3-methylbutanoyl)dihydrolipoyllysine (R04097, EC 2.3.1.168). Catalysed by 2-oxoisovalerate dehydrogenase E2 component (dihydrolipoyl transacylase): DA075_04160.
4. Enzyme N6-(dihydrolipoyl)lysine => Enzyme N6-(lipoyl)lysine. Enzyme N6-(dihydrolipoyl)lysine + NAD+ <=> Enzyme N6-(lipoyl)lysine + NADH + H+ (R07618, EC 1.8.1.4). Catalysed by dihydrolipoyl dehydrogenase: lpdA (DA075_04155), lpdA (DA075_06270), DA075_12030, lpdA (DA075_15650), DA075_26150.
5. From the product of step 3: 3-Methylbutanoyl-CoA => 3-Methylcrotonyl-CoA. 3-Methylbutanoyl-CoA + FAD <=> 3-Methylcrotonyl-CoA + FADH2 (R04095, EC 1.3.8.4, 1.3.8.7). Catalysed by acyl-CoA dehydrogenase: DA075_11755, DA075_13200, DA075_16745, DA075_30635, DA075_32155; isovaleryl-CoA dehydrogenase: DA075_00980.
6. 3-Methylcrotonyl-CoA => 3-Methylglutaconyl-CoA. ATP + 3-Methylcrotonyl-CoA + HCO3- <=> ADP + Orthophosphate + 3-Methylglutaconyl-CoA (R04138, EC 6.4.1.4). Catalysed by 3-methylcrotonyl-CoA carboxylase alpha subunit: DA075_00990; 3-methylcrotonyl-CoA carboxylase beta subunit: DA075_00985.
7. 3-Methylglutaconyl-CoA <=> (S)-3-Hydroxy-3-methylglutaryl-CoA. Reaction R02085. No gene is listed for this step.
8. (S)-3-Hydroxy-3-methylglutaryl-CoA => Acetoacetate. (S)-3-Hydroxy-3-methylglutaryl-CoA <=> Acetyl-CoA + Acetoacetate (R01360, EC 4.1.3.4). Catalysed by hydroxymethylglutaryl-CoA lyase: DA075_08175, DA075_23220.

## Further reactions
- 3-Methyl-2-oxobutanoic acid + Thiamin diphosphate => 2-Methyl-1-hydroxypropyl-ThPP. 3-Methyl-2-oxobutanoic acid + Thiamin diphosphate <=> 2-Methyl-1-hydroxypropyl-ThPP + CO2 (R07599, EC 1.2.4.4). Catalysed by 2-oxoisovalerate dehydrogenase E1 component subunit alpha: DA075_04170; 2-oxoisovalerate dehydrogenase E1 component subunit beta: DA075_04165.
- 2-Methyl-1-hydroxypropyl-ThPP + Enzyme N6-(lipoyl)lysine <=> [Dihydrolipoyllysine-residue (2-methylpropanoyl)transferase] S-(2-methylpropanoyl)dihydrolipoyllysine + Thiamin diphosphate (R07600, EC 1.2.4.4). Catalysed by 2-oxoisovalerate dehydrogenase E1 component subunit alpha: DA075_04170; 2-oxoisovalerate dehydrogenase E1 component subunit beta: DA075_04165.
- (S)-3-Methyl-2-oxopentanoic acid + Thiamin diphosphate => 2-Methyl-1-hydroxybutyl-ThPP. (S)-3-Methyl-2-oxopentanoic acid + Thiamin diphosphate <=> 2-Methyl-1-hydroxybutyl-ThPP + CO2 (R07603, EC 1.2.4.4). Catalysed by 2-oxoisovalerate dehydrogenase E1 component subunit alpha: DA075_04170; 2-oxoisovalerate dehydrogenase E1 component subunit beta: DA075_04165.
- Enzyme N6-(lipoyl)lysine + 2-Methyl-1-hydroxybutyl-ThPP => [Dihydrolipoyllysine-residue (2-methylpropanoyl)transferase] S-(2-methylbutanoyl)dihydrolipoyllysine + Thiamin diphosphate. 2-Methyl-1-hydroxybutyl-ThPP + Enzyme N6-(lipoyl)lysine <=> [Dihydrolipoyllysine-residue (2-methylpropanoyl)transferase] S-(2-methylbutanoyl)dihydrolipoyllysine + Thiamin diphosphate (R07604, EC 1.2.4.4). Catalysed by 2-oxoisovalerate dehydrogenase E1 component subunit alpha: DA075_04170; 2-oxoisovalerate dehydrogenase E1 component subunit beta: DA075_04165.
- [Dihydrolipoyllysine-residue (2-methylpropanoyl)transferase] S-(2-methylbutanoyl)dihydrolipoyllysine => (S)-2-Methylbutanoyl-CoA + Enzyme N6-(dihydrolipoyl)lysine. (S)-2-Methylbutanoyl-CoA + Enzyme N6-(dihydrolipoyl)lysine <=> CoA + [Dihydrolipoyllysine-residue (2-methylpropanoyl)transferase] S-(2-methylbutanoyl)dihydrolipoyllysine (R03174, EC 2.3.1.168). Catalysed by 2-oxoisovalerate dehydrogenase E2 component (dihydrolipoyl transacylase): DA075_04160.
- (S)-2-Methylbutanoyl-CoA => 2-Methylbut-2-enoyl-CoA. (S)-2-Methylbutanoyl-CoA + Acceptor <=> 2-Methylbut-2-enoyl-CoA + Reduced acceptor (R03172, EC 1.3.8.1, 1.3.8.7). Catalysed by butyryl-CoA dehydrogenase: DA075_08225; acyl-CoA dehydrogenase: DA075_11755, DA075_13200, DA075_16745, DA075_30635, DA075_32155.
- 2-Methylbut-2-enoyl-CoA => (2S,3S)-3-Hydroxy-2-methylbutanoyl-CoA. (2S,3S)-3-Hydroxy-2-methylbutanoyl-CoA <=> 2-Methylbut-2-enoyl-CoA + H2O (R04204, EC 4.2.1.17). Catalysed by enoyl-CoA hydratase: DA075_27565; 3-hydroxyacyl-CoA dehydrogenase / enoyl-CoA hydratase / 3-hydroxybutyryl-CoA epimerase: DA075_10740.
- (2S,3S)-3-Hydroxy-2-methylbutanoyl-CoA <=> 2-Methylacetoacetyl-CoA. (2S,3S)-3-Hydroxy-2-methylbutanoyl-CoA + NAD+ <=> 2-Methylacetoacetyl-CoA + NADH + H+ (R04203, EC 1.1.1.35). Catalysed by 3-hydroxyacyl-CoA dehydrogenase / enoyl-CoA hydratase / 3-hydroxybutyryl-CoA epimerase: DA075_10740.
- 2-Methylacetoacetyl-CoA => Propanoyl-CoA + Acetyl-CoA. Propanoyl-CoA + Acetyl-CoA <=> CoA + 2-Methylacetoacetyl-CoA (R00927, EC 2.3.1.16). Catalysed by acetyl-CoA acyltransferase: DA075_15030, DA075_30625.
- Acetyl-CoA <=> Acetoacetyl-CoA. 2 Acetyl-CoA <=> CoA + Acetoacetyl-CoA (R00238, EC 2.3.1.16, 2.3.1.9). Catalysed by acetyl-CoA C-acetyltransferase: DA075_15030, DA075_30625, DA075_02695, DA075_02710, DA075_10730, DA075_14420, DA075_19060, DA075_23330.
- [Dihydrolipoyllysine-residue (2-methylpropanoyl)transferase] S-(2-methylpropanoyl)dihydrolipoyllysine => 2-Methylpropanoyl-CoA + Enzyme N6-(dihydrolipoyl)lysine. 2-Methylpropanoyl-CoA + Enzyme N6-(dihydrolipoyl)lysine <=> CoA + [Dihydrolipoyllysine-residue (2-methylpropanoyl)transferase] S-(2-methylpropanoyl)dihydrolipoyllysine (R02662, EC 2.3.1.168). Catalysed by 2-oxoisovalerate dehydrogenase E2 component (dihydrolipoyl transacylase): DA075_04160.
- 2-Methylpropanoyl-CoA => 2-Methylprop-2-enoyl-CoA. 2-Methylpropanoyl-CoA + Acceptor <=> 2-Methylprop-2-enoyl-CoA + Reduced acceptor (R02661, EC 1.3.8.1, 1.3.8.7). Catalysed by butyryl-CoA dehydrogenase: DA075_08225; acyl-CoA dehydrogenase: DA075_11755, DA075_13200, DA075_16745, DA075_30635, DA075_32155.
- 2-Methylprop-2-enoyl-CoA => (S)-3-Hydroxyisobutyryl-CoA. 2-Methylprop-2-enoyl-CoA + H2O <=> (S)-3-Hydroxyisobutyryl-CoA (R04224, EC 4.2.1.17). Catalysed by enoyl-CoA hydratase: DA075_27565; 3-hydroxyacyl-CoA dehydrogenase / enoyl-CoA hydratase / 3-hydroxybutyryl-CoA epimerase: DA075_10740.
- (S)-3-Hydroxyisobutyrate <=> (S)-Methylmalonate semialdehyde. (S)-3-Hydroxyisobutyrate + NAD+ <=> (S)-Methylmalonate semialdehyde + NADH + H+ (R05066, EC 1.1.1.31). Catalysed by 3-hydroxyisobutyrate dehydrogenase: DA075_01995, mmsB (DA075_31890).
- (S)-Methylmalonate semialdehyde => Methylmalonate. (S)-Methylmalonate semialdehyde + NAD+ + H2O <=> Methylmalonate + NADH + H+ (R03869, EC 1.2.1.3). Catalysed by aldehyde dehydrogenase (NAD+): DA075_01990, DA075_02040, DA075_29320.
- Methylmalonate => (R)-Methylmalonyl-CoA. Methylmalonate + CoA + ATP <=> (R)-Methylmalonyl-CoA + AMP + Diphosphate (R03383, EC 6.2.1.-). Catalysed by malonyl-CoA/methylmalonyl-CoA synthetase: DA075_08315.
- 3-Methylcrotonyl-CoA <=> 3-Hydroxyisovaleryl-CoA. 3-Hydroxyisovaleryl-CoA <=> 3-Methylcrotonyl-CoA + H2O (R04137, EC 4.2.1.17). Catalysed by enoyl-CoA hydratase: DA075_27565; 3-hydroxyacyl-CoA dehydrogenase / enoyl-CoA hydratase / 3-hydroxybutyryl-CoA epimerase: DA075_10740.
- Acetoacetate <=> Acetoacetyl-CoA. Succinyl-CoA + Acetoacetate <=> Succinate + Acetoacetyl-CoA (R00410, EC 2.8.3.5). Catalysed by 3-oxoacid CoA-transferase subunit A: DA075_07135; 3-oxoacid CoA-transferase subunit B: DA075_07140.
- Acetoacetate => Acetoacetyl-CoA. ATP + Acetoacetate + CoA <=> AMP + Diphosphate + Acetoacetyl-CoA (R01357, EC 6.2.1.16). Catalysed by acetoacetyl-CoA synthetase: DA075_30265.
- L-Valine <=> 3-Methyl-2-oxobutanoic acid. L-Valine + 2-Oxoglutarate <=> 3-Methyl-2-oxobutanoic acid + L-Glutamate (R01214, EC 2.6.1.42). Catalysed by branched-chain amino acid aminotransferase: DA075_14770, DA075_15565, DA075_22240, DA075_24980.
- 2-Methyl-3-oxopropanoate => Propanoyl-CoA. 2-Methyl-3-oxopropanoate + CoA + NAD+ <=> Propanoyl-CoA + CO2 + NADH + H+ (R00922, EC 1.2.1.27). Catalysed by malonate-semialdehyde dehydrogenase (acetylating) / methylmalonate-semialdehyde dehydrogenase: mmsA (DA075_15750), mmsA (DA075_31910).
- L-Isoleucine <=> (S)-3-Methyl-2-oxopentanoic acid. L-Isoleucine + 2-Oxoglutarate <=> (S)-3-Methyl-2-oxopentanoic acid + L-Glutamate (R02199, EC 2.6.1.42). Catalysed by branched-chain amino acid aminotransferase: DA075_14770, DA075_15565, DA075_22240, DA075_24980.
- L-3-Aminoisobutanoate <=> (S)-Methylmalonate semialdehyde. L-Alanine + (S)-Methylmalonate semialdehyde <=> Pyruvate + L-3-Aminoisobutanoate (R04187, EC 2.6.1.18). Catalysed by beta-alanine--pyruvate transaminase: DA075_15745.

## Modules complete in this genome
- Propanoyl-CoA metabolism, propanoyl-CoA => succinyl-CoA (M00741)
